Acetyl-CoA biosynthesis in Mixta tenebrionis

Class: Metabolic intermediate biosynthesis. Proteins placed by automatic annotation (unreviewed entries).

Sub-pathway: acetyl-CoA from acetate
Step 1 of 2: acetate kinase (EC 2.7.2.1). Genes: tdcD (FKM52_14675, A0A506V739), ackA (FKM52_09005, A0A506VBK8)
  acetate + ATP = acetyl phosphate + ADP [RHEA:11352]
Step 2 of 2: phosphate acetyltransferase (EC 2.3.1.8). Genes: FKM52_09010 (A0A506VAZ3)
  acetyl-CoA + phosphate = acetyl phosphate + CoA [RHEA:19521]
